A KEGG organism pathway
Organism: Citrobacter farmeri (Prokaryotes > Bacteria > Enterobacteria > Citrobacter)
The steps and any description are KEGG's general ones. This genome's genes are matched to them by orthology.

Reaction sequence 1 (genes listed for only part of it):
Step 1: D-Glucose 1-phosphate => dTDP-glucose. dTTP + D-Glucose 1-phosphate <=> Diphosphate + dTDP-glucose (R02328, EC 2.7.7.24). Catalysed by glucose-1-phosphate thymidylyltransferase: rfbA (CI104_24900).
Step 2: dTDP-glucose => dTDP-4-oxo-6-deoxy-D-glucose. dTDP-glucose <=> dTDP-4-oxo-6-deoxy-D-glucose + H2O (R06513, EC 4.2.1.46). Catalysed by dTDP-glucose 4,6-dehydratase: CI104_24905.
Step 3: dTDP-4-oxo-6-deoxy-D-glucose => dTDP-4-dehydro-beta-L-rhamnose. Reaction R06514. No gene is listed for this step.
Step 4: dTDP-4-dehydro-beta-L-rhamnose => dTDP-L-rhamnose. Reaction R02777. No gene is listed for this step.

This pathway is Polyketide sugar unit biosynthesis - Citrobacter farmeri.
KEGG pathway cfar00523
Class: Metabolism > Metabolism of terpenoids and polyketides
